One subsystem of 106648.100 (emmamglass/ProbioticsAndWomensHealth), a genome-scale metabolic model of Acinetobacter bereziniae: 10 reactions and 27 genes.
The model file names no subsystems; reactions are grouped by the subsystem or pathway that their identifiers have in BiGG, VMH, KEGG or MetaCyc, so a group may be only a fragment of its pathway.
The model names genes by KEGG entries, such as ean:Eab7_2572. These are probably homologs, not this organism's own genes.

- Phosphatidylglycerol + Diglucosyl-diacylglycerol <=> Glycerophosphoglycoglycerolipid + 1,2-Diacyl-sn-glycerol in the cytosol. Phosphatidylglycerol:Membrane-Derived-Oligosaccharide-D-Glucose Glycerophosphotransferase (EC 2.7.8.20), encoded by ean:Eab7_2572 or mamo:A6B35_13510.
- ATP + 1,2-Diacyl-sn-glycerol <=> 1,2-diacyl-sn-glycerol 3-phosphate + ADP + H+ in the cytosol. ATP:1,2-diacylglycerol 3-phosphotransferase (EC 2.7.1.107), encoded by rbs:RHODOSMS8_01807 or bcn:Bcen_1660 or apr:Apre_0330 or psm:PSM_B0399 or aber:BSR55_05295 or fmo:C4N19_04950.
- H2O + 1,2-Diacyl-sn-glycerol <=> Carboxylic acid + H+ + Glyceride in the cytosol. Diacylglycerol Acylhydrolase (EC 3.1.1.3, 3.1.1.79), encoded by aber:BSR55_19285 or scu:SCE1572_50720 or scl:sce8975 or aber:BSR55_19290 or aber:BSR55_19300 or hmi:soil367_10020 or aber:BSR55_19295.
- Glyceride + H2O <=> Carboxylic acid + H+ + Glycerol in the cytosol. Monoacylglycerol Acylhydrolase (EC 3.1.1.23, 3.1.1.79), encoded by dth:DICTH_1872 or tmar:MARIT_2856 or ptx:ABW99_11050 or lis:LIL_12806.
- ATP + Glycerol <=> ADP + H+ + Glycerol-3-phosphate in the cytosol. ATP:glycerol 3-phosphotransferase (EC 2.7.1.30), encoded by aber:BSR55_16955.
- UDP-glucose + 1,2-Diacyl-sn-glycerol <=> Glcbeta1->3acyl2Gro + UDP in the cytosol. UDPglucose:1,2-diacylglycerol 3-D-glucosyltransferase (EC 2.4.1.157, 2.4.1.336), encoded by tnr:Thena_0183.
- CoA + Triglyceride <=> Acyl-CoA + 1,2-Diacyl-sn-glycerol in the cytosol. Acyl-Coa:1,2-Diacyl-Sn-Glycerol O-Acyltransferase (EC 2.3.1.20), encoded by aber:BSR55_15910.
- H2O + NAD + D-Glyceraldehyde => NADH + 2 H+ + Glycerate in the cytosol. D-Glyceraldehyde:Nad+ Oxidoreductase (EC 1.2.1.3), encoded by cste:H3L98_00110 or aber:BSR55_03765 or sld:T261_0279 or bxe:Bxe_A0172.
- 2,3-Di-O-acyl-1-O-(6-O-alpha-D-galactosyl-beta-D-galactosyl)-D- glycerol + H2O <=> MGDG + alpha-D-Galactose in the cytosol. Digalactosyl-diacylglycerol galactohydrolase (EC 3.2.1.22), encoded by kqi:F1D05_02180.
- Triglyceride + H2O <=> 1,2-Diacyl-sn-glycerol + H+ + Fatty acid in the cytosol. Triacylglycerol acylhydrolase (EC 3.1.1.3), encoded by aber:BSR55_19285 or scu:SCE1572_50720 or scl:sce8975 or aber:BSR55_19290 or aber:BSR55_19300 or hmi:soil367_10020 or aber:BSR55_19295.

Subsystem: Glycerolipid metabolism